L-phenylalanine biosynthesis in Staphylococcus carnosus subsp. carnosus TM300

Class: Amino-acid biosynthesis. Proteins placed by automatic annotation (unreviewed entries).

Sub-pathway: phenylpyruvate from prephenate
Step 1 of 1: prephenate dehydratase (EC 4.2.1.51). Genes: Sca_1488 (B9DMS8)
  prephenate + H(+) = 3-phenylpyruvate + CO2 + H2O [RHEA:21648]
